phospholipid remodeling (phosphatidylcholine, yeast)

Organism: Ricinus communis
Source: CastorbeanCyc enzyme list, placed on PMN pathways by enzyme name (computationally predicted pathway/genome database)

Identifier: PWY-7416
Pathway class: Phosphatidylcholine Biosynthesis
Linked pathways: 1,2-dipalmitoyl-phosphatidylcholine -> phosphatidylcholine biosynthesis V
Evidence in the reference record: experimental
References: PMID 22345606, 14321173, 31173, 14413818, 17726007, 16339082, 22090344, 19608739, 7871882, 16135509, 16267052, 20332534, 9930410, 15588229

Summary (from the reference record of this pathway):
The homeostasis of glycerophospholipids constitutes an indispensable element for buildup, maintenance and component dynamics of cell membranes in all organisms. The many different phospholipid molecular species found in yeast basically vary in their composition of fatty acids esterified to the sn-1 and sn-2 position of a phosphorylated glycerol and a head group which can either be a choline, ethanolamine, L-serine, myo-inositol or the one phospholipid without a head group, i.e. phosphatidate (for example 1-18:1-2-18:1-phosphatidylethanolamine) [PMID 14321173, 22345606]. After the de novo synthesis of phospholipids in the Kennedy pathway (see diacylglycerol and triacylglycerol biosynthesis, phosphatidylcholine biosynthesis I) glycerophospholipids can be degraded (see triacylglycerol degradation, phospholipids degradation) and remodeled (this pathway; see also phospholipid remodeling (phosphatidylethanolamine) and phospholipid remodeling (phosphatidate)). The latter has been proposed by William E.M. Lands [PMID 14413818] who describes in the eponymous 'Lands cycle' a de-acylation-re-acylation process of phospholipids typically characterized by saturated acyl chains at the sn-1 and unsaturated acyl chains at the sn-2 position [PMID 7871882].

This remodeling process starts with the de-acylation at the sn-2 position of phospholipids catalyzed by phospholipases (e.g. phospholipase A2) generating the corresponding lyso-phospholipids. The resulting lyso-phospholipids represent the substrates for acyl-CoA dependent lyso-phospholipid acyltransferases or phospholipid transacylases which can re-acylate the sn-2 position. Generally, the Lands cycle constitutes an exchange of fatty acids at the sn-2 position which is an substantial factor in the maintenance of the homeostasis of phospholipids [PMID 17010666]. This de- and re-acylation process translates into many physiological functions, for example increasing membrane fluidity through a higher percentage of unsaturated acyl chains, re-esterification of exogenous lyso-phospholipids [PMID 17726007], buffering excess toxic fatty acids [PMID 22090344, 19608739] and maintenance of the intrinsic membrane curvature necessary to preserve membrane integrity [PMID 16339082, 31173].

In the phosphatidylcholine remodeling pathway the de-acylation of 1,2-dipalmitoyl-phosphatidylcholine is catalyzed by the phospholipase A2 activity of the triacylglycerol lipase TGL4p [PMID 16135509, 16267052, 20332534] whereas the re-acylation of 1-16:0-2-lysophosphatidylcholine is carried out by the acyl-CoA dependent lyso-phosphatidylcholine acyltransferase (TAZ1p) [PMID 9930410, 15588229]. Phosphatidylcholine (PC) is a very dominant phospholipid species in membranes of most eukaryotic organisms [PMID 17010666] and as such its homeostasis must be under a very tight control to ensure the proper functioning of cell membranes [PMID 16339082].

Steps:
1. 1,2-dipalmitoyl-phosphatidylcholine + H2O => 1-16:0-2-lysophosphatidylcholine + palmitate + H+ (EC 3.1.1.4; RXN-15065)
   no enzyme is linked to this step in the database
   follows step 2
2. 1-16:0-2-lysophosphatidylcholine + palmitoyl-CoA <=> 1,2-dipalmitoyl-phosphatidylcholine + coenzyme A (EC 2.3.1.23; RXN-15066)
   no enzyme is linked to this step in the database
   follows step 3
3. a phosphatidylcholine + a 1,2-diacyl-sn-glycerol => a triacyl-sn-glycerol + a 2-lysophosphatidylcholine (EC 2.3.1.158; RXN-1641)
   enzyme: Phospholipid:diacylglycerol acyltransferase, encoded by 29912.T000012, 29991.T000008, 29637.T000044, 29706.T000035

Genes (4): 29912.T000012, 29991.T000008, 29637.T000044, 29706.T000035
